MapMan bin: Protein biosynthesis > aminoacyl-tRNA synthetase activities > aspartate-tRNA ligase
Species: Ceratophyllum demersum
Database: MapMan bin assignment (PLAZA 5.0)
Identifier: 17.2.4
Parent bin: Protein biosynthesis > aminoacyl-tRNA synthetase activities

Genes assigned to this bin (4):
- CDE02G0432
- CDE04G3016
- CDE07G1203
- CDE09G0887
